# Carbon fixation in photosynthetic organisms - Corynebacterium lactis
KEGG pathway clw00710
Organism: Corynebacterium lactis (Prokaryotes > Bacteria > Actinomycetota > Corynebacterium)
Derived from the reference map by orthology, which does not show that the pathway is active here.
Class: Metabolism > Energy metabolism

CAM (Crassulacean acid metabolism), dark (module M00168, complete in this genome):
1. Phosphoenolpyruvate + CO2 => Oxaloacetate. Orthophosphate + Oxaloacetate <=> H2O + Phosphoenolpyruvate + CO2 (R00345, EC 4.1.1.31). Catalysed by phosphoenolpyruvate carboxylase: CLAC_06165.
2. Oxaloacetate => (S)-Malate. (S)-Malate + NAD+ <=> Oxaloacetate + NADH + H+ (R00342, EC 1.1.1.37). Catalysed by malate dehydrogenase: CLAC_03650.

Reductive pentose phosphate cycle (Calvin cycle) (module M00165, partly present):
1. CO2 + D-Ribulose 1,5-bisphosphate => 3-Phospho-D-glycerate. Reaction R00024. No gene is listed for this step.
2. 3-Phospho-D-glycerate => 3-Phospho-D-glyceroyl phosphate. ATP + 3-Phospho-D-glycerate <=> ADP + 3-Phospho-D-glyceroyl phosphate (R01512, EC 2.7.2.3). Catalysed by phosphoglycerate kinase: pgk (CLAC_06155).
3. 3-Phospho-D-glyceroyl phosphate => D-Glyceraldehyde 3-phosphate. D-Glyceraldehyde 3-phosphate + Orthophosphate + NAD+ <=> 3-Phospho-D-glyceroyl phosphate + NADH + H+ (R01061, EC 1.2.1.12). Catalysed by glyceraldehyde 3-phosphate dehydrogenase (phosphorylating): gapA (CLAC_06150), CLAC_09050.
4. D-Glyceraldehyde 3-phosphate <=> Glycerone phosphate (R01015, EC 5.3.1.1). Catalysed by triosephosphate isomerase (TIM): CLAC_06160.
5. D-Glyceraldehyde 3-phosphate + Glycerone phosphate => D-Fructose 1,6-bisphosphate. D-Fructose 1,6-bisphosphate <=> Glycerone phosphate + D-Glyceraldehyde 3-phosphate (R01068, EC 4.1.2.13). Catalysed by fructose-bisphosphate aldolase, class I: CLAC_11210.
6. D-Fructose 1,6-bisphosphate => D-Fructose 6-phosphate. D-Fructose 1,6-bisphosphate + H2O <=> D-Fructose 6-phosphate + Orthophosphate (R00762, EC 3.1.3.11). Catalysed by fructose-1,6-bisphosphatase II: glpX (CLAC_08795).
7. D-Fructose 6-phosphate + D-Glyceraldehyde 3-phosphate <=> D-Erythrose 4-phosphate + D-Xylulose 5-phosphate (R01067, EC 2.2.1.1). Catalysed by transketolase: CLAC_06195.
8. D-Erythrose 4-phosphate + Glycerone phosphate => Sedoheptulose 1,7-bisphosphate. Sedoheptulose 1,7-bisphosphate <=> Glycerone phosphate + D-Erythrose 4-phosphate (R01829, EC 4.1.2.13). Catalysed by fructose-bisphosphate aldolase, class I: CLAC_11210.
9. From the product of step 7: D-Erythrose 4-phosphate + D-Fructose 6-phosphate => Sedoheptulose 7-phosphate + D-Glyceraldehyde 3-phosphate. Sedoheptulose 7-phosphate + D-Glyceraldehyde 3-phosphate <=> D-Erythrose 4-phosphate + D-Fructose 6-phosphate (R08575, EC 2.2.1.2). Catalysed by transaldolase: CLAC_06190.
10. From the product of step 8: Sedoheptulose 1,7-bisphosphate => Sedoheptulose 7-phosphate. Reaction R01845. No gene is listed for this step.
11. Sedoheptulose 7-phosphate + D-Glyceraldehyde 3-phosphate <=> D-Ribose 5-phosphate + D-Xylulose 5-phosphate (R01641, EC 2.2.1.1). Catalysed by transketolase: CLAC_06195.
12. D-Ribose 5-phosphate <=> D-Ribulose 5-phosphate (R01056, EC 5.3.1.6). Catalysed by ribose 5-phosphate isomerase B: CLAC_03595.
13. From the product of step 11: D-Xylulose 5-phosphate => D-Ribulose 5-phosphate. D-Ribulose 5-phosphate <=> D-Xylulose 5-phosphate (R01529, EC 5.1.3.1). Catalysed by ribulose-phosphate 3-epimerase: CLAC_06100.
14. D-Ribulose 5-phosphate => D-Ribulose 1,5-bisphosphate. Reaction R01523. No gene is listed for this step.

Modules complete in this genome:
* CAM (Crassulacean acid metabolism), dark (M00168)
